L-threonine degradation via oxydo-reductase pathway in Thermococcus eurythermalis

Class: Amino-acid degradation. Proteins placed by automatic annotation (unreviewed entries).

Sub-pathway: glycine from L-threonine
Step 1 of 2: L-threonine 3-dehydrogenase (EC 1.1.1.103). Genes: tdh (TEU_07275, A0A097QUJ1)
  L-threonine + NAD(+) = (2S)-2-amino-3-oxobutanoate + NADH + H(+) [RHEA:13161]
